Glycosylphosphatidylinositol-anchor biosynthesis in Sphaeramia orbicularis

Class: Glycolipid biosynthesis. Proteins placed by automatic annotation (unreviewed entries).

Member: phosphatidylinositol N-acetylglucosaminyltransferase (EC 2.4.1.198). Genes: piga (A0A672ZVL6)
  a 1,2-diacyl-sn-glycero-3-phospho-(1D-myo-inositol) + UDP-N-acetyl-alpha-D-glucosamine = a 6-(N-acetyl-alpha-D-glucosaminyl)-1-(1,2-diacyl-sn-glycero-3-phospho)-1D-myo-inositol + UDP + H(+) [RHEA:14789]
Other members. Genes: pigu (A0A672ZMA0), pigv (A0A672ZP22), pigg (A0A672ZRT6), pigs (A0A673A6B1), pign (A0A673AKB0), pigp (A0A673ATY4), pigh (A0A673B026), LOC115433545 (A0A673B8M6), LOC115432717 (A0A673BDS0), pigf (A0A673BDY5), pigk (A0A673BHU0), pigo (A0A673C360), pigx (A0A673C868), pigm (A0A673CBP1), pigc (A0A673CE03)
